# Protein biosynthesis > translation initiation > Pre-Initiation Complex (PIC) module > eIF3 mRNA-to-PIC binding complex > component eIF3h

Organism: Ananas comosus
Source: MapMan bin assignment (PLAZA 5.0)

Genes assigned to this bin (1):
- Aco016097

Identifier: 17.4.1.3.8
Parent bin: Protein biosynthesis > translation initiation > Pre-Initiation Complex (PIC) module > eIF3 mRNA-to-PIC binding complex
